Organism: Ricinus communis
Source: PlantRegMap
Method: promoter motif matches that lie in conserved elements or pass the FunTFBS conservation filter

Targets with a functional binding site (FunTFBS) (3):
28179.t000010, 29854.t000002, 29592.t000002

Targets with a motif in a conserved element (24):
29923.t000006, 30041.t000008, 29989.t000018, 30190.t000102, 27955.t000007, 30147.t000526, 30128.t000339, 29720.t000008, 29841.t000085, 29801.t000179, 27446.t000020, 30174.t000364, 29983.t000079, 28540.t000001, 30146.t000166, 29428.t000014, 29794.t000120, 30131.t000292, 28211.t000006, 30009.t000010, 29923.t000007, 30178.t000015, 30225.t000034, 29912.t000129

Regulon: 29806.t000052 targets
